A KEGG organism pathway
Organism: Paracoccus sediminicola (Prokaryotes > Bacteria > Alphaproteobacteria > Paracoccus)
The steps and any description are KEGG's general ones. This genome's genes are matched to them by orthology.
Only part of this genome's gene assignments is listed here.

Reactions:
  Acetyl-CoA <=> Acetyl phosphate. Acetyl-CoA + Orthophosphate <=> CoA + Acetyl phosphate (R00230, EC 2.3.1.8). Catalysed by phosphate acetyltransferase: pta (PAF18_17245).
  Sulfoacetaldehyde => Acetyl phosphate + Sulfite. Sulfoacetaldehyde + Orthophosphate <=> Acetyl phosphate + Sulfite (R05651, EC 2.3.3.15). Catalysed by sulfoacetaldehyde acetyltransferase: xsc (PAF18_17235).
  L-Alanine <=> Pyruvate. L-Alanine + NAD+ + H2O <=> Pyruvate + Ammonia + NADH + H+ (R00396, EC 1.4.1.1). Catalysed by alanine dehydrogenase: ald (PAF18_10695).

Name of this pathway: Taurine and hypotaurine metabolism - Paracoccus sediminicola
KEGG pathway pdim00430
Class: Metabolism > Metabolism of other amino acids
